Organism: Klugiella xanthotipulae. Proteins placed by automatic annotation (unreviewed entries).

Sub-pathway: glycine from L-serine
Step 1 of 1: glycine hydroxymethyltransferase (EC 2.1.2.1). Genes: glyA (FB466_0485, A0A543I4Z7)
  (6R)-5,10-methylene-5,6,7,8-tetrahydrofolate + glycine + H2O = (6S)-5,6,7,8-tetrahydrofolate + L-serine [RHEA:15481]

Pathway: glycine biosynthesis (amino-acid biosynthesis) in Klugiella xanthotipulae.
